# Glycolysis / Gluconeogenesis - Comamonas squillarum
KEGG pathway csqu00010
Organism: Comamonas squillarum (Prokaryotes > Bacteria > Betaproteobacteria > Comamonas)
Projected from a reference pathway through KEGG orthologs, so not all of it need apply to this organism.
Only part of this genome's gene assignments is listed here.
Class: Metabolism > Carbohydrate metabolism

Glycolysis, core module involving three-carbon compounds (module M00002, complete in this genome):
Step 1: Glycerone phosphate <=> D-Glyceraldehyde 3-phosphate. D-Glyceraldehyde 3-phosphate <=> Glycerone phosphate (R01015, EC 5.3.1.1). Catalysed by triosephosphate isomerase (TIM): tpiA (N4T19_08970).
Step 2: D-Glyceraldehyde 3-phosphate <=> 3-Phospho-D-glyceroyl phosphate. D-Glyceraldehyde 3-phosphate + Orthophosphate + NAD+ <=> 3-Phospho-D-glyceroyl phosphate + NADH + H+ (R01061, EC 1.2.1.12). Catalysed by glyceraldehyde 3-phosphate dehydrogenase (phosphorylating): gap (N4T19_16960).
Step 3: 3-Phospho-D-glyceroyl phosphate <=> 3-Phospho-D-glycerate. Reaction R01512.
Step 4: 3-Phospho-D-glycerate <=> 2-Phospho-D-glycerate. 2-Phospho-D-glycerate <=> 3-Phospho-D-glycerate (R01518, EC 5.4.2.11). Catalysed by 2,3-bisphosphoglycerate-dependent phosphoglycerate mutase: gpmA (N4T19_21430); 2,3-bisphosphoglycerate-dependent phosphoglycerate mutase: N4T19_19185.
Step 5: 2-Phospho-D-glycerate <=> Phosphoenolpyruvate. 2-Phospho-D-glycerate <=> Phosphoenolpyruvate + H2O (R00658, EC 4.2.1.11). Catalysed by enolase 1/2/3: eno (N4T19_03535).
Step 6: Phosphoenolpyruvate => Pyruvate. ATP + Pyruvate <=> ADP + Phosphoenolpyruvate (R00200, EC 2.7.1.40). Catalysed by pyruvate kinase: pyk (N4T19_18265).

Pyruvate oxidation, pyruvate => acetyl-CoA (module M00307, complete in this genome):
Step 1: Pyruvate + Thiamin diphosphate => 2-(alpha-Hydroxyethyl)thiamine diphosphate. Pyruvate + Thiamin diphosphate <=> 2-(alpha-Hydroxyethyl)thiamine diphosphate + CO2 (R00014, EC 1.2.4.1). Catalysed by pyruvate dehydrogenase E1 component: aceE (N4T19_04595), mdeB (N4T19_13285).
Step 2: 2-(alpha-Hydroxyethyl)thiamine diphosphate + Enzyme N6-(lipoyl)lysine <=> [Dihydrolipoyllysine-residue acetyltransferase] S-acetyldihydrolipoyllysine + Thiamin diphosphate (R03270, EC 1.2.4.1). Catalysed by pyruvate dehydrogenase E1 component: aceE, mdeB.
Step 3: [Dihydrolipoyllysine-residue acetyltransferase] S-acetyldihydrolipoyllysine <=> Acetyl-CoA + Enzyme N6-(dihydrolipoyl)lysine. Acetyl-CoA + Enzyme N6-(dihydrolipoyl)lysine <=> CoA + [Dihydrolipoyllysine-residue acetyltransferase] S-acetyldihydrolipoyllysine (R02569, EC 2.3.1.12). Catalysed by pyruvate dehydrogenase E2 component (dihydrolipoyllysine-residue acetyltransferase): aceF (N4T19_04590).
Alternative to steps 1-3: Pyruvate => Acetyl-CoA. Pyruvate + CoA + NAD+ <=> Acetyl-CoA + CO2 + NADH + H+ (R00209, EC 1.2.1.104). Catalysed by pyruvate dehydrogenase E1 component: aceE, mdeB; dihydrolipoyl dehydrogenase: lpdA (N4T19_03875), lpdA (N4T19_04585); pyruvate dehydrogenase E2 component (dihydrolipoyllysine-residue acetyltransferase): aceF.
Step 4: Enzyme N6-(dihydrolipoyl)lysine <=> Enzyme N6-(lipoyl)lysine. Enzyme N6-(dihydrolipoyl)lysine + NAD+ <=> Enzyme N6-(lipoyl)lysine + NADH + H+ (R07618, EC 1.8.1.4). Catalysed by dihydrolipoyl dehydrogenase: lpdA.

Glycolysis (Embden-Meyerhof pathway), glucose => pyruvate (module M00001, partly present):
Step 1: alpha-D-Glucose => alpha-D-Glucose 6-phosphate. Reaction R01786 or R02189 or R09085.
Step 2: alpha-D-Glucose 6-phosphate <=> D-Fructose 6-phosphate (R13199, EC 5.3.1.9). Catalysed by glucose-6-phosphate isomerase: pgi (N4T19_20605).
Step 3: D-Fructose 6-phosphate => D-Fructose 1,6-bisphosphate. Reaction R00756 or R05805.
Step 4: D-Fructose 1,6-bisphosphate <=> Glycerone phosphate + D-Glyceraldehyde 3-phosphate (R01068, EC 4.1.2.13). Catalysed by fructose-bisphosphate aldolase, class II: fba (N4T19_18305).
Step 5: Glycerone phosphate <=> D-Glyceraldehyde 3-phosphate. Reaction R01015 (tpiA), as in step 1 of module M00002.
Step 6: D-Glyceraldehyde 3-phosphate <=> 3-Phospho-D-glyceroyl phosphate. Reaction R01061 (gap), as in step 2 of module M00002.
Step 7: 3-Phospho-D-glyceroyl phosphate <=> 3-Phospho-D-glycerate. Reaction R01512.
Step 8: 3-Phospho-D-glycerate <=> 2-Phospho-D-glycerate. Reaction R01518 (gpmA, N4T19_19185), as in step 4 of module M00002.
Step 9: 2-Phospho-D-glycerate <=> Phosphoenolpyruvate. Reaction R00658 (eno), as in step 5 of module M00002.
Step 10: Phosphoenolpyruvate => Pyruvate. Reaction R00200 (pyk), as in step 6 of module M00002.

Further reactions:
alpha-D-Glucose 6-phosphate <=> beta-D-Glucose 6-phosphate (R02739, EC 5.3.1.9). Catalysed by glucose-6-phosphate isomerase: pgi.
alpha-D-Glucose 6-phosphate <=> beta-D-Fructose 6-phosphate (R02740, EC 5.3.1.9). Catalysed by glucose-6-phosphate isomerase: pgi.
Acetate => Acetyl-CoA. ATP + Acetate + CoA <=> AMP + Diphosphate + Acetyl-CoA (R00235, EC 6.2.1.1). Catalysed by acetyl-CoA synthetase: acs (N4T19_22630).
Acetaldehyde <=> Acetate. Acetaldehyde + NAD+ + H2O <=> Acetate + NADH + H+ (R00710, EC 1.2.1.3). Catalysed by aldehyde dehydrogenase (NAD+): N4T19_05085.
Ethanol <=> Acetaldehyde. Ethanol + NAD+ <=> Acetaldehyde + NADH + H+ (R00754, EC 1.1.1.1). Catalysed by S-(hydroxymethyl)glutathione dehydrogenase / alcohol dehydrogenase: N4T19_11995.

Modules complete in this genome:
Glycolysis, core module involving three-carbon compounds (M00002)
Gluconeogenesis, oxaloacetate => fructose-6P (M00003)
Pyruvate oxidation, pyruvate => acetyl-CoA (M00307)
